Organism: Egicoccus halophilus EGI 80432, genome GCF_004300825.1 (Actinomycetota); 3 of 5 orthologous groups of one pathway present.

- DeoD, Purine-nucleoside phosphorylase (COG0813; EC 2.4.2.1): ELR47_RS15335 (WP_229730700.1, 246 aa)
  (1) a purine D-ribonucleoside + phosphate = a purine nucleobase + alpha-D-ribose 1-phosphate. (2) a purine 2'-deoxy-D-ribonucleoside + phosphate = a purine nucleobase + 2-deoxy-alpha-D-ribose 1-phosphate
- Apt, Adenine/guanine phosphoribosyltransferases (COG0503; EC 2.4.2.7): ELR47_RS10980 (WP_188584420.1, 168 aa)
  AMP + diphosphate = 5-phospho-alpha-D-ribose 1-diphosphate + adenine
- HptA, Hypoxanthine-guanine phosphoribosyltransferase (COG0634; EC 2.4.2.8): ELR47_RS17725 (WP_130651079.1, 189 aa)
  IMP + diphosphate = hypoxanthine + 5-phospho-alpha-D-ribose 1-diphosphate
Not found in this genome: XapA (COG0005), Hpt1 (COG2236)

Pathway or system: Purine salvage.
